L-serine biosynthesis in Convivina intestini

Class: Amino-acid biosynthesis. Proteins placed by automatic annotation (unreviewed entries).

Sub-pathway: L-serine from 3-phospho-D-glycerate
Step 1 of 3: phosphoglycerate dehydrogenase (EC 1.1.1.95); 2-oxoglutarate reductase (EC 1.1.1.399). Genes: C7384_10514 (A0A2U1D925)
  (2R)-3-phosphoglycerate + NAD(+) = 3-phosphooxypyruvate + NADH + H(+) [RHEA:12641]
  (R)-2-hydroxyglutarate + NAD(+) = 2-oxoglutarate + NADH + H(+) [RHEA:49612]
Step 2 of 3: phosphoserine transaminase (EC 2.6.1.52). Genes: serC (C7384_10515, A0A2U1D932)
  O-phospho-L-serine + 2-oxoglutarate = 3-phosphooxypyruvate + L-glutamate [RHEA:14329]
  4-(phosphooxy)-L-threonine + 2-oxoglutarate = (R)-3-hydroxy-2-oxo-4-phosphooxybutanoate + L-glutamate [RHEA:16573]
